Protoheme biosynthesis in Pauljensenia hongkongensis

Class: Porphyrin-containing compound metabolism. Proteins placed by automatic annotation (unreviewed entries).

Member: coproporphyrin ferrochelatase (EC 4.99.1.9). Genes: cpfC (BH719_07855, A0A1D8B3Q2)
  Fe-coproporphyrin III + 2 H(+) = coproporphyrin III + Fe(2+) [RHEA:49572]
